Drug metabolism - other enzymes - Desulfitobacterium elongatum NIT-TF6
KEGG pathway delo00983
Organism: Desulfitobacterium elongatum NIT-TF6
Derived from the reference map by orthology, which does not show that the pathway is active here.
Only part of this genome's gene assignments is listed here.
Class: Metabolism > Xenobiotics biodegradation and metabolism

## Reactions
- 6-Methylmercaptopurine => 6-Methylthiopurine 5'-monophosphate ribonucleotide. 6-Methylmercaptopurine + 5-Phospho-alpha-D-ribose 1-diphosphate <=> 6-Methylthiopurine 5'-monophosphate ribonucleotide + Diphosphate (R08238, EC 2.4.2.8). Catalysed by hypoxanthine phosphoribosyltransferase: hpt (DESULF6_33990).
- Mercaptopurine (INN) => 6-Thioinosine-5'-monophosphate. 6-Mercaptopurine + 5-Phospho-alpha-D-ribose 1-diphosphate <=> 6-Thioinosine-5'-monophosphate + Diphosphate (R08237, EC 2.4.2.8). Catalysed by hypoxanthine phosphoribosyltransferase: hpt.
- 6-Thioxanthine 5'-monophosphate => 6-Thioguanosine monophosphate. 6-Thioxanthine 5'-monophosphate + ATP + L-Glutamine + H2O <=> 6-Thioguanosine monophosphate + AMP + Diphosphate + L-Glutamate (R08244, EC 6.3.5.2). Catalysed by GMP synthase (glutamine-hydrolysing): guaA (DESULF6_33980).
- Tioguanine (INN) => 6-Thioguanosine monophosphate. Thioguanine + 5-Phospho-alpha-D-ribose 1-diphosphate <=> 6-Thioguanosine monophosphate + Diphosphate (R08245, EC 2.4.2.8). Catalysed by hypoxanthine phosphoribosyltransferase: hpt.
